# Protein modification > phosphorylation > TKL protein kinase superfamily > protein kinase (LRR-IX)

Organism: Salvia bowleyana
Source: MapMan bin assignment (PLAZA 5.0)

Genes assigned to this bin (6):
SalBow2G1856 SalBow3G0453 SalBow3G2944 SalBow3G3491 SalBow6G2453 SalBow8G2192

Identifier: 18.4.1.9
Parent bin: Protein modification > phosphorylation > TKL protein kinase superfamily
